D-Amino acid metabolism - Halosimplex rubrum
KEGG pathway hrr00470
Organism: Halosimplex rubrum (Prokaryotes > Archaea > Methanobacteriota > Halosimplex)
The steps and any description are KEGG's general ones. This genome's genes are matched to them by orthology.
Class: Metabolism > Metabolism of other amino acids

[Reactions]
* 2,5-Dioxopentanoate => 2-Oxoglutarate. 2,5-Dioxopentanoate + NADP+ + H2O <=> 2-Oxoglutarate + NADPH + H+ (R00264, EC 1.2.1.26). Catalysed by 2,5-dioxopentanoate dehydrogenase: HZS55_16500.
* D-Glutamine => D-Glutamate. D-Glutamine + H2O <=> D-Glutamate + Ammonia (R01579, EC 3.5.1.2). Catalysed by phosphoribosylformylglycinamidine synthase subunit PurQ / glutaminase: purQ (HZS55_05005).
* D-Glutamate => N-Acetyl-D-glutamate. D-Glutamate + Acetyl-CoA <=> N-Acetyl-D-glutamate + CoA (R13096, EC 2.3.1.-). Catalysed by D-glutamate N-acetyltransferase: HZS55_03885.
* meso-2,6-Diaminoheptanedioate => L-Lysine. meso-2,6-Diaminoheptanedioate <=> L-Lysine + CO2 (R00451, EC 4.1.1.20). Catalysed by diaminopimelate decarboxylase: lysA (HZS55_11360).
